A KEGG organism pathway
Organism: Cucurbita maxima (winter squash) (Eukaryotes > Plants > Eudicots > Cucumber family)
Genes are placed on KEGG's reference pathway by orthology. The organism may not use every step.

## Reaction sequence 1 (genes listed for only part of it)
(1) (6Z,9Z,12Z,15Z,18Z,21Z)-Tetracosahexaenoyl-CoA => (2E,6Z,9Z,12Z,15Z,18Z,21Z)-Tetracosaheptaenoyl-CoA. (6Z,9Z,12Z,15Z,18Z,21Z)-Tetracosahexaenoyl-CoA + Oxygen <=> (2E,6Z,9Z,12Z,15Z,18Z,21Z)-Tetracosaheptaenoyl-CoA + Hydrogen peroxide (R07934, EC 1.3.3.6). Catalysed by acyl-CoA oxidase: 111469767, 111471491, 111482638, 111491234, 111481955.
(2) (2E,6Z,9Z,12Z,15Z,18Z,21Z)-Tetracosaheptaenoyl-CoA => (3R,6Z,9Z,12Z,15Z,18Z,21Z)-3-Hydroxytetracosahexaenoyl-CoA. Reaction R07935. No gene is listed for this step.
(3) (3R,6Z,9Z,12Z,15Z,18Z,21Z)-3-Hydroxytetracosahexaenoyl-CoA => (6Z,9Z,12Z,15Z,18Z,21Z)-3-Oxotetracosahexaenoyl-CoA. Reaction R07936. No gene is listed for this step.
(4) (6Z,9Z,12Z,15Z,18Z,21Z)-3-Oxotetracosahexaenoyl-CoA => (4Z,7Z,10Z,13Z,16Z,19Z)-Docosahexaenoyl-CoA. (4Z,7Z,10Z,13Z,16Z,19Z)-Docosahexaenoyl-CoA + Acetyl-CoA <=> CoA + (6Z,9Z,12Z,15Z,18Z,21Z)-3-Oxotetracosahexaenoyl-CoA (R07937, EC 2.3.1.16). Catalysed by acetyl-CoA acyltransferase 1: 111499049, 111466838, 111479705, 111491083.
(5) New starting compound: (6Z,9Z,12Z,15Z,18Z)-Tetracosapentaenoyl-CoA => (2E,6Z,9Z,12Z,15Z,18Z)-Tetracosahexaenoyl-CoA. (6Z,9Z,12Z,15Z,18Z)-Tetracosapentaenoyl-CoA + Oxygen <=> (2E,6Z,9Z,12Z,15Z,18Z)-Tetracosahexaenoyl-CoA + Hydrogen peroxide (R07950, EC 1.3.3.6). Catalysed by acyl-CoA oxidase: 111469767, 111471491, 111482638, 111491234, 111481955.
(6) (2E,6Z,9Z,12Z,15Z,18Z)-Tetracosahexaenoyl-CoA => (3R,6Z,9Z,12Z,15Z,18Z)-3-Hydroxytetracosapentaenoyl-CoA. Reaction R07951. No gene is listed for this step.
(7) (3R,6Z,9Z,12Z,15Z,18Z)-3-Hydroxytetracosapentaenoyl-CoA => (6Z,9Z,12Z,15Z,18Z)-3-Oxotetracosapentaenoyl-CoA. Reaction R07952. No gene is listed for this step.
(8) (6Z,9Z,12Z,15Z,18Z)-3-Oxotetracosapentaenoyl-CoA => (4Z,7Z,10Z,13Z,16Z)-Docosapentaenoyl-CoA. (4Z,7Z,10Z,13Z,16Z)-Docosapentaenoyl-CoA + Acetyl-CoA <=> CoA + (6Z,9Z,12Z,15Z,18Z)-3-Oxotetracosapentaenoyl-CoA (R07953, EC 2.3.1.16). Catalysed by acetyl-CoA acyltransferase 1: 111499049, 111466838, 111479705, 111491083.

## Further reactions
- (4Z,7Z,10Z,13Z,16Z,19Z)-Docosahexaenoyl-CoA => (4Z,7Z,10Z,13Z,16Z,19Z)-Docosahexaenoic acid. (4Z,7Z,10Z,13Z,16Z,19Z)-Docosahexaenoyl-CoA + H2O <=> CoA + (4Z,7Z,10Z,13Z,16Z,19Z)-Docosahexaenoic acid (R08180, EC 3.1.2.2). Catalysed by acyl-coenzyme A thioesterase 1/2/4: 111475097, 111479014, 111473282.
- Palmitoyl-CoA => Hexadecanoic acid. Palmitoyl-CoA + H2O <=> CoA + Hexadecanoic acid (R01274, EC 3.1.2.2). Catalysed by acyl-coenzyme A thioesterase 1/2/4: 111475097, 111479014, 111473282.
- Octadecanoyl-[acyl-carrier protein] => Oleoyl-[acyl-carrier protein]. Octadecanoyl-[acyl-carrier protein] + 2 Reduced ferredoxin + Oxygen + 2 H+ <=> Oleoyl-[acyl-carrier protein] + 2 Oxidized ferredoxin + 2 H2O (R03370, EC 1.14.19.2). Catalysed by acyl-[acyl-carrier protein] desaturase: 111496572, 111489757, 111465576, 111491882, 111491893.
- 3-Oxostearoyl-CoA + NADPH + H+ => NADP+ + 3-Hydroxyoctadecanoyl-CoA. 3-Oxostearoyl-CoA + NADPH + H+ <=> 3-Hydroxyoctadecanoyl-CoA + NADP+ (R07759, EC 1.1.1.330). Catalysed by 17beta-estradiol 17-dehydrogenase / very-long-chain 3-oxoacyl-CoA reductase: 111466497, 111496062, 111491871, 111492945.
- 3-Hydroxyoctadecanoyl-CoA => (2E)-Octadecenoyl-CoA. 3-Hydroxyoctadecanoyl-CoA <=> (2E)-Octadecenoyl-CoA + H2O (R07760, EC 4.2.1.134). Catalysed by very-long-chain (3R)-3-hydroxyacyl-CoA dehydratase: 111474885, 111499642, 111489300.
- NADPH + H+ + (2E)-Octadecenoyl-CoA => Stearoyl-CoA. (2E)-Octadecenoyl-CoA + NADPH + H+ <=> Stearoyl-CoA + NADP+ (R07761, EC 1.3.1.93). Catalysed by very-long-chain enoyl-CoA reductase: 111487465, 111489004.
- Oleoyl-CoA => (9Z)-Octadecenoic acid. Oleoyl-CoA + H2O <=> CoA + (9Z)-Octadecenoic acid (R08176, EC 3.1.2.2). Catalysed by acyl-coenzyme A thioesterase 1/2/4: 111475097, 111479014, 111473282.
- Links Oleoyl-CoA and Linoleoyl-CoA. Oleoyl-CoA + 2 Ferrocytochrome b5 + Oxygen + 2 H+ <=> Linoleoyl-CoA + 2 Ferricytochrome b5 + 2 H2O (R11043, EC 1.14.19.6). Catalysed by omega-6 fatty acid desaturase / acyl-lipid omega-6 desaturase (Delta-12 desaturase): 111470178, 111481665, 111484610, 111490747.
- gamma-Linolenoyl-CoA => (6Z,9Z,12Z)-Octadecatrienoic acid. gamma-Linolenoyl-CoA + H2O <=> CoA + (6Z,9Z,12Z)-Octadecatrienoic acid (R08181, EC 3.1.2.2). Catalysed by acyl-coenzyme A thioesterase 1/2/4: 111475097, 111479014, 111473282.
- Linoleoyl-CoA => Linoleate. Linoleoyl-CoA + H2O <=> CoA + Linoleate (R08177, EC 3.1.2.2). Catalysed by acyl-coenzyme A thioesterase 1/2/4: 111475097, 111479014, 111473282.
- (9Z,12Z,15Z)-Octadecatrienoyl-CoA => (9Z,12Z,15Z)-Octadecatrienoic acid. (9Z,12Z,15Z)-Octadecatrienoyl-CoA + H2O <=> CoA + (9Z,12Z,15Z)-Octadecatrienoic acid (R08178, EC 3.1.2.2). Catalysed by acyl-coenzyme A thioesterase 1/2/4: 111475097, 111479014, 111473282.
- Stearoyl-CoA => Octadecanoic acid. Stearoyl-CoA + H2O <=> CoA + Octadecanoic acid (R08174, EC 3.1.2.2). Catalysed by acyl-coenzyme A thioesterase 1/2/4: 111475097, 111479014, 111473282.
- Eicosanoyl-CoA => Icosanoic acid. Eicosanoyl-CoA + H2O <=> CoA + Icosanoic acid (R08175, EC 3.1.2.2). Catalysed by acyl-coenzyme A thioesterase 1/2/4: 111475097, 111479014, 111473282.
- (5Z,8Z,11Z,14Z,17Z)-Icosapentaenoyl-CoA => (5Z,8Z,11Z,14Z,17Z)-Icosapentaenoic acid. (5Z,8Z,11Z,14Z,17Z)-Icosapentaenoyl-CoA + H2O <=> CoA + (5Z,8Z,11Z,14Z,17Z)-Icosapentaenoic acid (R08179, EC 3.1.2.2). Catalysed by acyl-coenzyme A thioesterase 1/2/4: 111475097, 111479014, 111473282.
- 8,11,14-Eicosatrienoyl-CoA => Dihomo-gamma-linolenate. 8,11,14-Eicosatrienoyl-CoA + H2O <=> CoA + Dihomo-gamma-linolenate (R08182, EC 3.1.2.2). Catalysed by acyl-coenzyme A thioesterase 1/2/4: 111475097, 111479014, 111473282.
- Arachidonyl-CoA => Arachidonate. Arachidonyl-CoA + H2O <=> CoA + Arachidonate (R08183, EC 3.1.2.2). Catalysed by acyl-coenzyme A thioesterase 1/2/4: 111475097, 111479014, 111473282.

This pathway is Biosynthesis of unsaturated fatty acids - Cucurbita maxima (winter squash).
KEGG pathway cmax01040
Class: Metabolism > Lipid metabolism

## Modules complete in this genome
- Fatty acid elongation in endoplasmic reticulum (M00415)
